# Gorai.004G263900 targets (part 1 of 6)

Organism: Gossypium raimondii
Source: PlantRegMap
Method: promoter scan with the factor's binding motif, no further support

Genes with the motif in their promoter (10208):
Gorai.008G015700, Gorai.013G039000, Gorai.011G241700, Gorai.012G086100, Gorai.001G096000, Gorai.011G043200, Gorai.009G210700, Gorai.008G109800, Gorai.009G173000, Gorai.003G039900, Gorai.009G124600, Gorai.005G141200, Gorai.001G183800, Gorai.006G055300, Gorai.004G245200, Gorai.008G249200, Gorai.001G275800, Gorai.007G287400, Gorai.003G131700, Gorai.001G086500, Gorai.007G015000, Gorai.009G211400, Gorai.003G181200, Gorai.004G005400, Gorai.009G258700,
Gorai.011G159900, Gorai.012G116300, Gorai.002G223100, Gorai.013G248500, Gorai.008G243500, Gorai.011G243000, Gorai.005G198700, Gorai.002G108000, Gorai.008G108400, Gorai.009G049900, Gorai.009G365200, Gorai.008G143400, Gorai.012G103500, Gorai.008G066300, Gorai.011G278300, Gorai.006G094000, Gorai.011G127900, Gorai.005G259900, Gorai.011G212900, Gorai.009G252300, Gorai.006G050900, Gorai.003G098500, Gorai.010G245700, Gorai.001G123700, Gorai.006G238700,
Gorai.007G127900, Gorai.010G208100, Gorai.010G205500, Gorai.003G117100, Gorai.013G205600, Gorai.009G217400, Gorai.005G111400, Gorai.009G109500, Gorai.011G022500, Gorai.010G055700, Gorai.001G128700, Gorai.007G187400, Gorai.004G023100, Gorai.007G089900, Gorai.007G124500, Gorai.004G263600, Gorai.004G132300, Gorai.012G056600, Gorai.011G082200, Gorai.010G153600, Gorai.007G372500, Gorai.005G074500, Gorai.005G187400, Gorai.002G227200, Gorai.010G227800,
Gorai.007G311100, Gorai.004G095000, Gorai.008G153300, Gorai.002G130400, Gorai.004G076800, Gorai.011G137700, Gorai.008G201800, Gorai.012G072800, Gorai.006G118700, Gorai.001G169400, Gorai.011G120700, Gorai.009G302300, Gorai.011G247400, Gorai.006G110800, Gorai.004G134300, Gorai.013G161600, Gorai.012G024500, Gorai.008G166000, Gorai.011G108700, Gorai.008G064100, Gorai.010G151600, Gorai.012G034100, Gorai.005G075000, Gorai.011G265900, Gorai.005G227800,
Gorai.001G023200, Gorai.008G002300, Gorai.001G100800, Gorai.011G116800, Gorai.002G206700, Gorai.007G162600, Gorai.002G003100, Gorai.010G234100, Gorai.003G007000, Gorai.003G126200, Gorai.007G215000, Gorai.009G366600, Gorai.007G231100, Gorai.010G067300, Gorai.007G035000, Gorai.008G073900, Gorai.011G263000, Gorai.009G309500, Gorai.007G162200, Gorai.008G095100, Gorai.003G153800, Gorai.011G172600, Gorai.010G003300, Gorai.002G107900, Gorai.012G074800,
Gorai.012G004700, Gorai.001G015600, Gorai.004G146500, Gorai.013G188200, Gorai.009G246400, Gorai.009G161600, Gorai.007G211100, Gorai.007G344200, Gorai.006G028200, Gorai.007G103600, Gorai.011G043800, Gorai.004G215300, Gorai.006G266500, Gorai.009G088600, Gorai.004G078700, Gorai.002G047300, Gorai.006G019500, Gorai.010G026700, Gorai.004G170400, Gorai.013G185700, Gorai.008G245700, Gorai.009G275500, Gorai.012G101300, Gorai.011G039100, Gorai.011G123600,
Gorai.013G252100, Gorai.004G064900, Gorai.005G149400, Gorai.008G225700, Gorai.007G104600, Gorai.013G226900, Gorai.003G006400, Gorai.010G229500, Gorai.007G216300, Gorai.011G045200, Gorai.002G135200, Gorai.008G157000, Gorai.012G060800, Gorai.009G048900, Gorai.001G033400, Gorai.010G127100, Gorai.013G142600, Gorai.004G266100, Gorai.010G006900, Gorai.004G228600, Gorai.011G224700, Gorai.013G264300, Gorai.006G142300, Gorai.006G012300, Gorai.007G313700,
Gorai.009G388700, Gorai.011G257300, Gorai.010G120800, Gorai.009G228700, Gorai.003G015300, Gorai.013G041100, Gorai.008G287600, Gorai.010G116100, Gorai.013G097800, Gorai.004G099800, Gorai.002G021400, Gorai.002G151800, Gorai.013G218700, Gorai.013G103800, Gorai.012G041500, Gorai.006G182300, Gorai.009G160400, Gorai.005G065800, Gorai.001G048500, Gorai.013G241500, Gorai.006G239300, Gorai.002G066900, Gorai.009G128000, Gorai.009G151800, Gorai.012G168000,
Gorai.011G101800, Gorai.005G225000, Gorai.010G254800, Gorai.002G001300, Gorai.006G159400, Gorai.007G248200, Gorai.007G089300, Gorai.002G154100, Gorai.013G150700, Gorai.006G188600, Gorai.008G273200, Gorai.010G214800, Gorai.004G094100, Gorai.004G006900, Gorai.013G106300, Gorai.002G022000, Gorai.006G141000, Gorai.008G272100, Gorai.001G206500, Gorai.006G250300, Gorai.007G338300, Gorai.005G066400, Gorai.004G043900, Gorai.004G153900, Gorai.008G170200,
Gorai.004G106400, Gorai.011G173900, Gorai.003G018800, Gorai.003G076900, Gorai.010G048900, Gorai.012G142300, Gorai.005G089900, Gorai.006G163700, Gorai.001G051400, Gorai.001G048400, Gorai.006G146000, Gorai.009G183900, Gorai.001G047400, Gorai.009G033700, Gorai.013G026600, Gorai.013G038900, Gorai.009G211200, Gorai.013G197600, Gorai.012G058300, Gorai.007G362000, Gorai.006G048500, Gorai.009G452100, Gorai.002G168600, Gorai.007G070000, Gorai.009G444400,
Gorai.013G091800, Gorai.013G109400, Gorai.002G141900, Gorai.012G105200, Gorai.011G191900, Gorai.012G003300, Gorai.001G150700, Gorai.013G232800, Gorai.008G177100, Gorai.012G132900, Gorai.009G448500, Gorai.002G052400, Gorai.005G178000, Gorai.010G021500, Gorai.009G358600, Gorai.003G099500, Gorai.008G179600, Gorai.006G038400, Gorai.009G196700, Gorai.002G096300, Gorai.013G132500, Gorai.012G176500, Gorai.005G003600, Gorai.004G245700, Gorai.008G289200,
Gorai.011G147000, Gorai.006G059900, Gorai.013G098600, Gorai.010G093300, Gorai.006G087100, Gorai.009G067000, Gorai.010G010600, Gorai.010G182800, Gorai.003G023300, Gorai.003G019100, Gorai.008G014100, Gorai.009G191900, Gorai.001G134100, Gorai.012G054600, Gorai.011G049500, Gorai.009G025000, Gorai.001G045300, Gorai.009G067700, Gorai.002G088300, Gorai.005G179400, Gorai.013G162400, Gorai.009G179700, Gorai.007G146400, Gorai.001G204100, Gorai.001G092100,
Gorai.009G104200, Gorai.013G109800, Gorai.002G125400, Gorai.002G095600, Gorai.011G016500, Gorai.013G018200, Gorai.001G219000, Gorai.012G031500, Gorai.002G002800, Gorai.007G243600, Gorai.010G028600, Gorai.010G207800, Gorai.007G344400, Gorai.008G064300, Gorai.010G046500, Gorai.005G248500, Gorai.012G074400, Gorai.008G175100, Gorai.009G429300, Gorai.007G019500, Gorai.009G240800, Gorai.009G103700, Gorai.011G171600, Gorai.004G271000, Gorai.003G116400,
Gorai.005G197700, Gorai.005G181700, Gorai.006G110500, Gorai.013G136600, Gorai.007G037200, Gorai.001G076600, Gorai.011G004800, Gorai.N024000, Gorai.009G426200, Gorai.009G294600, Gorai.002G256100, Gorai.009G327800, Gorai.003G151000, Gorai.007G095300, Gorai.004G121100, Gorai.002G067100, Gorai.005G140700, Gorai.010G160400, Gorai.012G027000, Gorai.005G041900, Gorai.010G142400, Gorai.011G241000, Gorai.013G114300, Gorai.003G048100, Gorai.011G108200,
Gorai.005G058300, Gorai.012G075100, Gorai.007G078000, Gorai.010G174900, Gorai.005G162400, Gorai.001G065400, Gorai.005G251000, Gorai.008G087900, Gorai.003G097400, Gorai.N001000, Gorai.008G224400, Gorai.009G246900, Gorai.010G230800, Gorai.009G314100, Gorai.004G023800, Gorai.003G139000, Gorai.009G116800, Gorai.001G005200, Gorai.010G217900, Gorai.011G023400, Gorai.001G040200, Gorai.008G063700, Gorai.007G207200, Gorai.003G165600, Gorai.007G155600,
Gorai.002G104000, Gorai.012G133500, Gorai.009G175400, Gorai.005G158500, Gorai.001G110400, Gorai.004G276800, Gorai.006G130400, Gorai.011G278000, Gorai.002G005500, Gorai.010G188200, Gorai.007G342200, Gorai.002G113300, Gorai.002G249800, Gorai.002G089100, Gorai.010G144400, Gorai.007G093100, Gorai.008G131300, Gorai.002G005900, Gorai.007G248100, Gorai.008G216300, Gorai.009G397200, Gorai.003G179500, Gorai.010G096700, Gorai.009G196300, Gorai.012G156900,
Gorai.013G185200, Gorai.011G110000, Gorai.009G246300, Gorai.013G106600, Gorai.005G076500, Gorai.004G213000, Gorai.012G154100, Gorai.007G212100, Gorai.004G277500, Gorai.012G092000, Gorai.009G386800, Gorai.006G198100, Gorai.009G026700, Gorai.002G049000, Gorai.008G275100, Gorai.007G371700, Gorai.006G200000, Gorai.011G066700, Gorai.009G093400, Gorai.004G226400, Gorai.005G196100, Gorai.006G055900, Gorai.001G251500, Gorai.003G117400, Gorai.002G060400,
Gorai.003G170700, Gorai.007G010900, Gorai.009G244300, Gorai.005G029700, Gorai.007G041000, Gorai.009G320100, Gorai.011G181400, Gorai.008G167200, Gorai.009G101200, Gorai.010G056200, Gorai.011G188400, Gorai.002G147100, Gorai.013G118700, Gorai.002G214800, Gorai.008G219500, Gorai.010G159200, Gorai.006G047400, Gorai.011G106800, Gorai.010G104300, Gorai.013G039500, Gorai.013G198700, Gorai.004G060800, Gorai.001G222400, Gorai.003G019800, Gorai.003G183200,
Gorai.006G062700, Gorai.004G279200, Gorai.001G102600, Gorai.010G035800, Gorai.010G226500, Gorai.006G231900, Gorai.011G289400, Gorai.007G183700, Gorai.009G282500, Gorai.004G059200, Gorai.002G023800, Gorai.001G123300, Gorai.013G121600, Gorai.009G086000, Gorai.008G225400, Gorai.005G058000, Gorai.008G203800, Gorai.007G008200, Gorai.013G156600, Gorai.007G368900, Gorai.001G001900, Gorai.011G116600, Gorai.007G330700, Gorai.008G129200, Gorai.009G298700,
Gorai.005G058100, Gorai.002G137700, Gorai.004G215400, Gorai.004G277100, Gorai.010G063400, Gorai.009G083600, Gorai.007G277600, Gorai.006G012400, Gorai.012G082300, Gorai.013G260800, Gorai.008G127300, Gorai.010G193900, Gorai.008G151900, Gorai.008G230500, Gorai.010G063700, Gorai.009G310700, Gorai.010G159800, Gorai.010G204400, Gorai.003G034100, Gorai.001G005400, Gorai.009G188300, Gorai.007G103700, Gorai.013G268900, Gorai.003G111000, Gorai.011G077000,
Gorai.011G280500, Gorai.002G262600, Gorai.007G263800, Gorai.006G105100, Gorai.001G099600, Gorai.004G179700, Gorai.006G029100, Gorai.011G059300, Gorai.001G151700, Gorai.009G448600, Gorai.011G199800, Gorai.011G212500, Gorai.001G136800, Gorai.004G230700, Gorai.004G007300, Gorai.007G071600, Gorai.007G133900, Gorai.004G004300, Gorai.007G128500, Gorai.007G192300, Gorai.009G069900, Gorai.004G007200, Gorai.007G321700, Gorai.012G036200, Gorai.013G060400,
Gorai.012G154300, Gorai.009G128300, Gorai.005G122600, Gorai.013G165600, Gorai.013G126800, Gorai.005G268600, Gorai.005G156300, Gorai.001G029000, Gorai.013G043400, Gorai.004G245900, Gorai.007G049300, Gorai.010G083800, Gorai.011G200100, Gorai.004G091400, Gorai.003G139700, Gorai.003G014500, Gorai.005G201500, Gorai.006G013400, Gorai.009G406100, Gorai.012G151100, Gorai.006G245700, Gorai.004G262200, Gorai.011G290700, Gorai.005G095900, Gorai.008G150000,
Gorai.008G051100, Gorai.006G105400, Gorai.004G092900, Gorai.005G227700, Gorai.005G170900, Gorai.006G052600, Gorai.007G155300, Gorai.011G127600, Gorai.001G008600, Gorai.003G163800, Gorai.010G128500, Gorai.013G042500, Gorai.013G118300, Gorai.001G255300, Gorai.004G098100, Gorai.010G039000, Gorai.004G181900, Gorai.011G291400, Gorai.005G236800, Gorai.006G258700, Gorai.010G029400, Gorai.013G014000, Gorai.006G253800, Gorai.005G136800, Gorai.010G086900,
Gorai.008G256800, Gorai.005G019600, Gorai.013G165900, Gorai.007G150700, Gorai.009G339500, Gorai.009G268500, Gorai.008G246100, Gorai.008G203400, Gorai.009G064000, Gorai.013G055200, Gorai.012G147300, Gorai.002G259700, Gorai.009G079000, Gorai.003G154300, Gorai.010G037400, Gorai.007G014400, Gorai.013G096000, Gorai.004G272300, Gorai.007G357200, Gorai.004G166600, Gorai.012G078700, Gorai.006G069100, Gorai.009G023700, Gorai.008G206700, Gorai.001G230400,
Gorai.004G224600, Gorai.001G186600, Gorai.011G005100, Gorai.010G214300, Gorai.008G164600, Gorai.006G050800, Gorai.006G137900, Gorai.002G071500, Gorai.005G004300, Gorai.012G122900, Gorai.001G001300, Gorai.002G177200, Gorai.008G113900, Gorai.009G051400, Gorai.003G057700, Gorai.001G010500, Gorai.006G095700, Gorai.013G168000, Gorai.013G208000, Gorai.003G031600, Gorai.013G078200, Gorai.008G050700, Gorai.004G034300, Gorai.009G197000, Gorai.005G002800,
Gorai.003G029000, Gorai.010G189500, Gorai.011G222000, Gorai.011G113900, Gorai.011G215800, Gorai.007G108300, Gorai.006G214900, Gorai.012G166000, Gorai.005G183900, Gorai.011G241600, Gorai.009G173600, Gorai.007G147800, Gorai.009G223100, Gorai.003G003500, Gorai.004G171100, Gorai.004G265400, Gorai.011G175600, Gorai.011G029400, Gorai.004G013500, Gorai.007G241900, Gorai.008G187700, Gorai.009G407900, Gorai.008G244800, Gorai.009G175000, Gorai.009G403200,
Gorai.001G067000, Gorai.013G251100, Gorai.010G066800, Gorai.001G148900, Gorai.006G061200, Gorai.003G147200, Gorai.005G148700, Gorai.002G036900, Gorai.011G049000, Gorai.007G037300, Gorai.012G110400, Gorai.002G020700, Gorai.005G028000, Gorai.002G236000, Gorai.003G047700, Gorai.006G229500, Gorai.011G261100, Gorai.001G064100, Gorai.004G132600, Gorai.013G064100, Gorai.002G057800, Gorai.010G153100, Gorai.011G254300, Gorai.009G264900, Gorai.012G072100,
Gorai.004G092500, Gorai.005G042400, Gorai.005G050300, Gorai.013G108200, Gorai.013G137000, Gorai.001G189000, Gorai.001G073200, Gorai.007G341700, Gorai.011G209800, Gorai.003G142100, Gorai.012G133600, Gorai.008G290900, Gorai.005G111700, Gorai.005G213200, Gorai.009G149600, Gorai.004G011200, Gorai.006G138500, Gorai.007G254000, Gorai.007G158200, Gorai.003G104100, Gorai.013G134100, Gorai.005G052000, Gorai.001G022100, Gorai.004G018500, Gorai.013G020600,
Gorai.006G177000, Gorai.010G047900, Gorai.009G052600, Gorai.011G258100, Gorai.011G079300, Gorai.006G137500, Gorai.009G015300, Gorai.011G195700, Gorai.008G296200, Gorai.013G122800, Gorai.002G056700, Gorai.002G175900, Gorai.006G014100, Gorai.004G174000, Gorai.007G134400, Gorai.010G023900, Gorai.005G050500, Gorai.005G112400, Gorai.001G001200, Gorai.009G137100, Gorai.013G200900, Gorai.004G027300, Gorai.009G277600, Gorai.013G062600, Gorai.013G088100,
Gorai.001G074600, Gorai.008G116800, Gorai.010G218300, Gorai.006G205100, Gorai.006G023600, Gorai.010G004100, Gorai.004G122500, Gorai.009G362600, Gorai.009G019800, Gorai.002G144700, Gorai.002G112600, Gorai.005G131700, Gorai.009G246000, Gorai.013G169200, Gorai.004G201600, Gorai.007G349200, Gorai.009G225400, Gorai.012G077300, Gorai.008G237800, Gorai.009G420300, Gorai.004G061600, Gorai.011G120800, Gorai.001G235500, Gorai.007G290400, Gorai.002G170500,
Gorai.013G160600, Gorai.002G101300, Gorai.002G008800, Gorai.003G085400, Gorai.004G226700, Gorai.004G252400, Gorai.004G001100, Gorai.004G247500, Gorai.011G118900, Gorai.007G329900, Gorai.009G301600, Gorai.002G233000, Gorai.007G199400, Gorai.006G167600, Gorai.013G127500, Gorai.001G191800, Gorai.006G142800, Gorai.011G268200, Gorai.008G136000, Gorai.006G193400, Gorai.005G099200, Gorai.001G038800, Gorai.002G003600, Gorai.005G008300, Gorai.011G155700,
Gorai.008G132500, Gorai.008G218900, Gorai.003G120300, Gorai.011G274200, Gorai.008G132300, Gorai.007G244400, Gorai.013G157500, Gorai.004G262900, Gorai.007G238200, Gorai.009G221400, Gorai.002G099800, Gorai.006G042500, Gorai.012G174300, Gorai.009G351100, Gorai.009G174500, Gorai.002G046200, Gorai.012G023000, Gorai.009G392700, Gorai.007G198600, Gorai.008G099900, Gorai.002G050900, Gorai.001G069700, Gorai.012G039700, Gorai.004G133400, Gorai.010G071600,
Gorai.007G100200, Gorai.008G111200, Gorai.013G076200, Gorai.006G213500, Gorai.011G293400, Gorai.008G036800, Gorai.006G185400, Gorai.011G230700, Gorai.010G206900, Gorai.012G072600, Gorai.006G189300, Gorai.004G277600, Gorai.009G076100, Gorai.004G014100, Gorai.010G055900, Gorai.009G344300, Gorai.009G322100, Gorai.005G075900, Gorai.001G186800, Gorai.006G154900, Gorai.004G230600, Gorai.013G148900, Gorai.009G304200, Gorai.005G239300, Gorai.008G251700,
Gorai.009G374700, Gorai.009G258600, Gorai.012G074900, Gorai.005G224800, Gorai.006G105000, Gorai.002G129500, Gorai.011G063400, Gorai.009G315200, Gorai.009G125200, Gorai.005G174600, Gorai.011G198200, Gorai.004G238900, Gorai.009G383500, Gorai.009G420400, Gorai.004G266900, Gorai.004G212100, Gorai.001G033900, Gorai.002G140900, Gorai.001G014800, Gorai.005G207400, Gorai.003G119600, Gorai.010G248700, Gorai.004G068700, Gorai.010G095900, Gorai.004G242900,
Gorai.012G167300, Gorai.002G141700, Gorai.012G072200, Gorai.005G042700, Gorai.002G051600, Gorai.007G048000, Gorai.013G236100, Gorai.011G010100, Gorai.009G178900, Gorai.007G319300, Gorai.013G186300, Gorai.002G034900, Gorai.002G087900, Gorai.004G036700, Gorai.009G193600, Gorai.009G104400, Gorai.013G112500, Gorai.010G180500, Gorai.009G322300, Gorai.001G121600, Gorai.003G094800, Gorai.008G257500, Gorai.010G208300, Gorai.011G178700, Gorai.013G236800,
Gorai.007G364800, Gorai.002G076300, Gorai.003G076300, Gorai.005G103700, Gorai.007G090400, Gorai.010G240100, Gorai.013G001700, Gorai.008G196000, Gorai.002G235200, Gorai.011G227500, Gorai.005G193300, Gorai.001G261700, Gorai.011G055900, Gorai.009G047900, Gorai.002G178400, Gorai.007G139200, Gorai.011G207200, Gorai.013G107000, Gorai.008G150700, Gorai.011G141000, Gorai.007G226700, Gorai.008G054400, Gorai.011G040900, Gorai.001G168400, Gorai.005G047100,
Gorai.012G114900, Gorai.012G187600, Gorai.011G231900, Gorai.012G084900, Gorai.007G080700, Gorai.008G068100, Gorai.011G281800, Gorai.007G009400, Gorai.013G002000, Gorai.002G013200, Gorai.N011000, Gorai.006G180200, Gorai.004G038600, Gorai.013G046300, Gorai.007G262000, Gorai.001G238200, Gorai.009G174800, Gorai.004G092000, Gorai.010G221600, Gorai.004G152900, Gorai.010G188700, Gorai.006G265200, Gorai.005G089300, Gorai.009G147400, Gorai.007G357700,
Gorai.010G021000, Gorai.008G119900, Gorai.008G252400, Gorai.008G100500, Gorai.008G161000, Gorai.007G377900, Gorai.004G235900, Gorai.007G172900, Gorai.007G256600, Gorai.002G155000, Gorai.008G208900, Gorai.006G231000, Gorai.013G113100, Gorai.001G218900, Gorai.002G151400, Gorai.004G012200, Gorai.002G038500, Gorai.006G156000, Gorai.004G093100, Gorai.001G112900, Gorai.008G293000, Gorai.003G177800, Gorai.004G135500, Gorai.011G224800, Gorai.007G058400,
Gorai.003G076600, Gorai.008G087500, Gorai.002G010600, Gorai.013G160800, Gorai.007G301100, Gorai.008G270600, Gorai.006G029600, Gorai.001G161600, Gorai.006G155000, Gorai.007G045800, Gorai.012G140500, Gorai.003G045800, Gorai.002G170800, Gorai.013G062800, Gorai.007G371100, Gorai.010G033200, Gorai.001G081200, Gorai.003G168200, Gorai.013G224700, Gorai.006G009300, Gorai.009G307400, Gorai.006G033100, Gorai.008G246900, Gorai.011G160100, Gorai.004G127400,
Gorai.001G025800, Gorai.008G213100, Gorai.004G119700, Gorai.002G136600, Gorai.004G247200, Gorai.007G146600, Gorai.012G154600, Gorai.009G140300, Gorai.012G032500, Gorai.001G050600, Gorai.003G002100, Gorai.006G040800, Gorai.009G277400, Gorai.005G247900, Gorai.013G141200, Gorai.001G185000, Gorai.013G186800, Gorai.001G062600, Gorai.012G026300, Gorai.011G031600, Gorai.N026300, Gorai.009G100300, Gorai.006G075600, Gorai.006G173500, Gorai.005G154100,
Gorai.006G176000, Gorai.002G177400, Gorai.008G105000, Gorai.006G143400, Gorai.009G081100, Gorai.009G342200, Gorai.004G168500, Gorai.004G121700, Gorai.001G274200, Gorai.010G010000, Gorai.005G152700, Gorai.010G134900, Gorai.002G022800, Gorai.009G201100, Gorai.013G118400, Gorai.004G156800, Gorai.013G079600, Gorai.004G216000, Gorai.007G139500, Gorai.006G028000, Gorai.009G390600, Gorai.002G253100, Gorai.008G206000, Gorai.006G039800, Gorai.010G238100,
Gorai.005G130200, Gorai.009G058500, Gorai.002G171300, Gorai.001G251300, Gorai.007G335800, Gorai.006G228900, Gorai.009G372000, Gorai.N018000, Gorai.002G031000, Gorai.009G299900, Gorai.007G156000, Gorai.009G259700, Gorai.010G227400, Gorai.003G150000, Gorai.N005200, Gorai.007G010200, Gorai.006G179400, Gorai.005G264900, Gorai.008G180900, Gorai.008G029800, Gorai.011G206500, Gorai.011G163000, Gorai.008G055600, Gorai.004G203900, Gorai.008G097700,
Gorai.009G359700, Gorai.011G050700, Gorai.008G010100, Gorai.011G091400, Gorai.012G058200, Gorai.010G141200, Gorai.007G336400, Gorai.011G270700, Gorai.004G059900, Gorai.005G096900, Gorai.009G286600, Gorai.007G185700, Gorai.009G099300, Gorai.012G094700, Gorai.010G060500, Gorai.008G197000, Gorai.007G107700, Gorai.001G246900, Gorai.011G264000, Gorai.004G063600, Gorai.005G109200, Gorai.003G073400, Gorai.011G010300, Gorai.006G175500, Gorai.009G011000,
Gorai.006G190100, Gorai.002G016000, Gorai.011G020300, Gorai.009G090500, Gorai.008G259300, Gorai.005G052900, Gorai.006G035200, Gorai.004G123900, Gorai.005G169300, Gorai.009G214400, Gorai.010G222100, Gorai.002G069400, Gorai.009G142200, Gorai.013G104600, Gorai.001G083500, Gorai.005G129500, Gorai.011G168400, Gorai.007G323700, Gorai.012G061000, Gorai.011G014400, Gorai.009G213900, Gorai.012G098100, Gorai.004G062300, Gorai.003G111200, Gorai.001G094600,
Gorai.007G350800, Gorai.002G265000, Gorai.009G036000, Gorai.001G120700, Gorai.007G273700, Gorai.012G044600, Gorai.007G336800, Gorai.008G225800, Gorai.008G279300, Gorai.010G194800, Gorai.012G016700, Gorai.011G159100, Gorai.002G131600, Gorai.009G244800, Gorai.002G084300, Gorai.007G153000, Gorai.009G334500, Gorai.002G223900, Gorai.009G290300, Gorai.008G166200, Gorai.001G094700, Gorai.007G133000, Gorai.011G165200, Gorai.011G138600, Gorai.011G053800,
Gorai.002G168500, Gorai.004G096900, Gorai.009G345300, Gorai.007G365300, Gorai.004G269300, Gorai.005G101700, Gorai.009G414200, Gorai.009G258900, Gorai.003G033400, Gorai.009G258400, Gorai.002G153700, Gorai.004G157200, Gorai.007G371800, Gorai.006G268400, Gorai.009G301100, Gorai.011G121700, Gorai.012G125300, Gorai.013G189000, Gorai.009G174000, Gorai.007G135000, Gorai.009G367700, Gorai.003G018700, Gorai.003G101400, Gorai.011G267100, Gorai.011G223600,
Gorai.001G085200, Gorai.010G045700, Gorai.006G065300, Gorai.003G162500, Gorai.004G246400, Gorai.008G090800, Gorai.005G221400, Gorai.010G077200, Gorai.004G134400, Gorai.004G064800, Gorai.001G119100, Gorai.007G283500, Gorai.002G023600, Gorai.004G193300, Gorai.012G101500, Gorai.008G221800, Gorai.009G245400, Gorai.012G082200, Gorai.005G004700, Gorai.013G038100, Gorai.005G238900, Gorai.013G017700, Gorai.002G171000, Gorai.006G182900, Gorai.009G174900,
Gorai.013G192000, Gorai.013G260000, Gorai.010G114500, Gorai.012G127400, Gorai.008G285300, Gorai.013G067600, Gorai.008G118000, Gorai.004G223300, Gorai.010G191600, Gorai.003G136600, Gorai.008G023000, Gorai.011G153300, Gorai.008G235400, Gorai.012G135100, Gorai.008G105600, Gorai.009G421200, Gorai.008G294800, Gorai.002G193400, Gorai.007G094600, Gorai.007G208400, Gorai.001G032700, Gorai.008G064900, Gorai.004G240700, Gorai.007G280000, Gorai.011G214900,
Gorai.007G334200, Gorai.005G130500, Gorai.011G180700, Gorai.012G122800, Gorai.005G265800, Gorai.011G058800, Gorai.006G011400, Gorai.007G339200, Gorai.011G257900, Gorai.007G245700, Gorai.N004900, Gorai.009G240900, Gorai.004G214300, Gorai.001G033500, Gorai.003G130500, Gorai.004G199300, Gorai.006G158200, Gorai.009G225200, Gorai.004G253700, Gorai.006G209800, Gorai.002G135900, Gorai.013G226200, Gorai.002G228800, Gorai.011G168600, Gorai.010G043400,
Gorai.009G218700, Gorai.009G114600, Gorai.008G073200, Gorai.009G091600, Gorai.007G072400, Gorai.007G336100, Gorai.004G131900, Gorai.009G168800, Gorai.010G010400, Gorai.013G249000, Gorai.010G164700, Gorai.009G289000, Gorai.004G247800, Gorai.010G163600, Gorai.005G215500, Gorai.011G075400, Gorai.005G030900, Gorai.007G294000, Gorai.001G236700, Gorai.005G030500, Gorai.009G096500, Gorai.008G212600, Gorai.001G018700, Gorai.008G009200, Gorai.007G093700,
Gorai.004G195600, Gorai.008G023600, Gorai.011G190400, Gorai.009G302100, Gorai.012G078600, Gorai.011G090100, Gorai.009G092400, Gorai.013G161000, Gorai.011G288600, Gorai.013G141300, Gorai.009G126800, Gorai.010G206600, Gorai.002G173300, Gorai.013G106100, Gorai.007G353100, Gorai.004G080200, Gorai.007G284000, Gorai.006G262000, Gorai.013G205500, Gorai.N008200, Gorai.008G231800, Gorai.009G114700, Gorai.012G030100, Gorai.009G280700, Gorai.010G056500,
Gorai.003G140500, Gorai.007G221500, Gorai.012G125700, Gorai.007G283600, Gorai.007G052400, Gorai.001G157400, Gorai.004G014600, Gorai.001G117400, Gorai.001G267900, Gorai.002G085500, Gorai.013G115100, Gorai.003G135200, Gorai.001G254700, Gorai.007G286400, Gorai.001G098900, Gorai.008G167100, Gorai.007G302400, Gorai.004G250300, Gorai.006G025500, Gorai.007G240000, Gorai.001G174200, Gorai.013G263100, Gorai.004G053100, Gorai.004G018800, Gorai.001G059500,
Gorai.008G142000, Gorai.005G035100, Gorai.012G181100, Gorai.008G185500, Gorai.011G151900, Gorai.001G101800, Gorai.013G067200, Gorai.009G334800, Gorai.008G193400, Gorai.007G116700, Gorai.010G061000, Gorai.009G308200, Gorai.013G094600, Gorai.006G260700, Gorai.007G260400, Gorai.010G055400, Gorai.007G378700, Gorai.006G145000, Gorai.004G276400, Gorai.006G112200, Gorai.011G138700, Gorai.003G139300, Gorai.004G202800, Gorai.007G316700, Gorai.005G036700,
Gorai.007G060900, Gorai.010G150900, Gorai.004G098000, Gorai.004G050100, Gorai.003G147900, Gorai.005G010300, Gorai.003G003100, Gorai.007G301300, Gorai.013G183000, Gorai.001G182100, Gorai.009G180300, Gorai.001G159500, Gorai.009G217500, Gorai.013G131800, Gorai.003G155400, Gorai.005G186100, Gorai.002G027800, Gorai.002G150200, Gorai.004G223000, Gorai.001G207100, Gorai.003G135000, Gorai.009G262400, Gorai.006G269400, Gorai.010G140600, Gorai.012G163100,
Gorai.009G307200, Gorai.011G087900, Gorai.011G111500, Gorai.008G155400, Gorai.002G234900, Gorai.006G055600, Gorai.007G227200, Gorai.005G196500, Gorai.001G170100, Gorai.003G052600, Gorai.001G014100, Gorai.007G069000, Gorai.013G235300, Gorai.007G156400, Gorai.010G117200, Gorai.006G111600, Gorai.010G015200, Gorai.012G068900, Gorai.009G367800, Gorai.011G269500, Gorai.007G029900, Gorai.007G164600, Gorai.013G232100, Gorai.009G036800, Gorai.001G155100,
Gorai.001G127900, Gorai.011G107600, Gorai.008G173100, Gorai.010G211900, Gorai.010G026400, Gorai.004G117100, Gorai.012G011800, Gorai.005G215700, Gorai.002G170700, Gorai.006G137000, Gorai.008G266500, Gorai.013G242700, Gorai.008G135500, Gorai.009G427300, Gorai.008G175700, Gorai.003G090800, Gorai.007G271800, Gorai.012G042300, Gorai.013G222000, Gorai.006G070100, Gorai.009G149500, Gorai.007G285200, Gorai.009G022000, Gorai.011G240900, Gorai.013G157300,
Gorai.012G149200, Gorai.012G055500, Gorai.004G224900, Gorai.004G046300, Gorai.010G009300, Gorai.013G100200, Gorai.007G130800, Gorai.010G205600, Gorai.001G141900, Gorai.001G200600, Gorai.009G180100, Gorai.009G117700, Gorai.006G162200, Gorai.004G085600, Gorai.001G077200, Gorai.009G148000, Gorai.008G278700, Gorai.006G020500, Gorai.006G191800, Gorai.004G273000, Gorai.002G112500, Gorai.011G292000, Gorai.011G252100, Gorai.N013600, Gorai.001G079000,
Gorai.001G115300, Gorai.005G159600, Gorai.005G022400, Gorai.010G175000, Gorai.013G191500, Gorai.002G017100, Gorai.006G242500, Gorai.009G121700, Gorai.008G071100, Gorai.011G231200, Gorai.008G192500, Gorai.011G129500, Gorai.006G095900, Gorai.009G210500, Gorai.007G190500, Gorai.012G035600, Gorai.011G110800, Gorai.009G047000, Gorai.010G057700, Gorai.001G106700, Gorai.004G107100, Gorai.009G167100, Gorai.001G034400, Gorai.013G178200, Gorai.010G157300,
Gorai.002G263800, Gorai.002G234600, Gorai.009G168100, Gorai.005G015600, Gorai.012G091500, Gorai.007G140300, Gorai.005G001400, Gorai.008G247200, Gorai.009G347800, Gorai.007G113500, Gorai.011G252800, Gorai.003G078700, Gorai.003G126000, Gorai.011G263600, Gorai.008G194800, Gorai.005G104700, Gorai.011G077100, Gorai.004G220600, Gorai.004G242400, Gorai.004G095300, Gorai.003G023000, Gorai.002G124800, Gorai.001G157500, Gorai.013G192800, Gorai.002G026500,
Gorai.013G148400, Gorai.001G249700, Gorai.005G034000, Gorai.011G212600, Gorai.008G192900, Gorai.004G245500, Gorai.012G172500, Gorai.004G081500, Gorai.009G338500, Gorai.009G309400, Gorai.001G148300, Gorai.009G287200, Gorai.004G127100, Gorai.009G083700, Gorai.002G081300, Gorai.013G271200, Gorai.004G244700, Gorai.009G227300, Gorai.008G188300, Gorai.003G078000, Gorai.007G231900, Gorai.001G164900, Gorai.009G311900, Gorai.005G040700, Gorai.008G178400,
Gorai.003G044000, Gorai.004G285200, Gorai.011G016600, Gorai.005G145300, Gorai.008G268400, Gorai.009G324300, Gorai.003G181300, Gorai.001G150600, Gorai.001G018000, Gorai.008G050900, Gorai.006G192900, Gorai.010G105100, Gorai.008G012200, Gorai.005G048000, Gorai.001G275700, Gorai.010G142200, Gorai.005G032400, Gorai.004G038100, Gorai.007G288600, Gorai.002G014400, Gorai.010G157200, Gorai.002G166200, Gorai.011G041600, Gorai.007G141800, Gorai.010G032600,
Gorai.011G254600, Gorai.009G123700, Gorai.013G069000, Gorai.004G027400, Gorai.009G197900, Gorai.007G165400, Gorai.013G217600, Gorai.007G060200, Gorai.007G127800, Gorai.002G163000, Gorai.007G296700, Gorai.007G220100, Gorai.007G103400, Gorai.010G051100, Gorai.013G002600, Gorai.009G160500, Gorai.001G014600, Gorai.007G108600, Gorai.003G158100, Gorai.007G321800, Gorai.013G210000, Gorai.011G098300, Gorai.001G228600, Gorai.008G105200, Gorai.011G063000,
Gorai.001G026700, Gorai.008G077200, Gorai.012G066100, Gorai.006G049500, Gorai.008G241700, Gorai.011G213700, Gorai.012G029700, Gorai.010G044800, Gorai.009G001400, Gorai.012G051600, Gorai.009G070800, Gorai.007G337200, Gorai.001G027600, Gorai.001G182500, Gorai.003G107700, Gorai.009G030900, Gorai.013G176200, Gorai.003G029300, Gorai.006G034700, Gorai.007G211300, Gorai.007G078800, Gorai.003G075200, Gorai.004G113300, Gorai.008G075200, Gorai.006G267200,
Gorai.010G224700, Gorai.013G043300, Gorai.006G064600, Gorai.002G252700, Gorai.009G162800, Gorai.001G123100, Gorai.007G039000, Gorai.004G249600, Gorai.007G012600, Gorai.008G188600, Gorai.012G111800, Gorai.013G184800, Gorai.006G059100, Gorai.011G280300, Gorai.006G248900, Gorai.005G180300, Gorai.012G132800, Gorai.005G237300, Gorai.008G140700, Gorai.006G159200, Gorai.011G053500, Gorai.006G092400, Gorai.006G219800, Gorai.008G161600, Gorai.009G396300,
Gorai.007G351600, Gorai.012G095200, Gorai.007G279600, Gorai.001G184600, Gorai.005G229200, Gorai.003G145200, Gorai.003G131200, Gorai.007G342100, Gorai.009G040500, Gorai.008G030800, Gorai.001G131300, Gorai.011G185600, Gorai.009G008200, Gorai.002G234100, Gorai.009G064300, Gorai.013G210900, Gorai.011G285600, Gorai.002G209700, Gorai.005G046300, Gorai.006G199900, Gorai.003G140600, Gorai.001G240100, Gorai.011G178300, Gorai.012G074200, Gorai.006G270800,
Gorai.004G091100, Gorai.009G449900, Gorai.012G089500, Gorai.009G075500, Gorai.003G129900, Gorai.004G085000, Gorai.009G295800, Gorai.007G187500, Gorai.004G280600, Gorai.006G136900, Gorai.004G109300, Gorai.004G283900, Gorai.004G269500, Gorai.009G221800, Gorai.007G038600, Gorai.009G003100, Gorai.002G207300, Gorai.012G057700, Gorai.003G002500, Gorai.012G115100, Gorai.001G140400, Gorai.011G222600, Gorai.011G221700, Gorai.011G217400, Gorai.011G008200,
Gorai.005G029500, Gorai.004G228500, Gorai.005G257300, Gorai.009G392400, Gorai.001G083800, Gorai.012G078400, Gorai.007G340800, Gorai.009G085000, Gorai.008G059200, Gorai.013G102000, Gorai.001G130000, Gorai.008G249600, Gorai.004G029100, Gorai.010G172400, Gorai.008G012300, Gorai.007G276600, Gorai.005G212000, Gorai.010G132800, Gorai.002G158400, Gorai.007G292800, Gorai.013G153000, Gorai.013G062900, Gorai.013G166500, Gorai.002G175000, Gorai.006G195200,
Gorai.002G121800, Gorai.006G018000, Gorai.007G192600, Gorai.006G081600, Gorai.010G252600, Gorai.003G056500, Gorai.007G353800, Gorai.010G162500, Gorai.013G001400, Gorai.013G213600, Gorai.007G012700, Gorai.N006100, Gorai.009G107800, Gorai.013G001600, Gorai.007G124600, Gorai.002G157200, Gorai.005G122200, Gorai.008G254600, Gorai.011G130300, Gorai.003G001900, Gorai.001G075200, Gorai.003G058300, Gorai.004G133900, Gorai.009G425200, Gorai.011G196800
